Organism: Marchantia polymorpha
Source: MapMan bin assignment (MapMan store resource 538)

COG complex (8):
mapoly0082s0010 mapoly0109s0022 mapoly0007s0274 mapoly0006s0304 mapoly0003s0046 mapoly0087s0038 mapoly0009s0222 mapoly0151s0016

DSL1 complex (4):
mapoly0004s0108, mapoly0035s0069, mapoly0047s0091, mapoly0143s0007

MapMan bin: Vesicle trafficking > retrograde trafficking > vesicle tethering
Identifier: 22.2.3
Parent bin: Vesicle trafficking > retrograde trafficking
Child terms with annotated genes: Vesicle trafficking > retrograde trafficking > vesicle tethering > COG tethering complex (8); Vesicle trafficking > retrograde trafficking > vesicle tethering > DSL1 tethering complex (4)
